Myo-inositol degradation into D-glucuronate in Caenorhabditis brenneri

Class: Polyol metabolism. Proteins placed by automatic annotation (unreviewed entries).

Sub-pathway: D-glucuronate from myo-inositol
Step 1 of 1: inositol oxygenase (EC 1.13.99.1). Genes: CAEBREN_08194 (G0N6Q4)
  myo-inositol + O2 = D-glucuronate + H2O + H(+) [RHEA:23696]
